Organism: Erigeron canadensis
Source: MapMan bin assignment (PLAZA 5.0)

Genes assigned to this bin (1):
- ECA233G2204

MapMan bin: Vesicle trafficking > ER export trafficking > vesicle tethering > TRAPP-I tethering complex > component TRAPPC1/BET5
Identifier: 22.1.3.1.1
Parent bin: Vesicle trafficking > ER export trafficking > vesicle tethering > TRAPP-I tethering complex
